A KEGG organism pathway
Organism: Halobacterium salinarum NRC-1 (Prokaryotes > Archaea > Methanobacteriota > Halobacterium)
The steps and any description are KEGG's general ones. This genome's genes are matched to them by orthology.

Reaction sequence 1 (genes listed for only part of it):
1. D-Mannose => D-Mannose 6-phosphate. Reaction R01326. No gene is listed for this step.
2. D-Mannose 6-phosphate <=> D-Mannose 1-phosphate (R01818, EC 5.4.2.8). Catalysed by phosphomannomutase / phosphoglucomutase: pmu1 (VNG_2206G).
3. D-Mannose 1-phosphate => GDP-mannose. GTP + D-Mannose 1-phosphate <=> Diphosphate + GDP-mannose (R00885, EC 2.7.7.13). Catalysed by mannose-1-phosphate guanylyltransferase: manC (VNG_2159G).

Further reactions:
- D-Fructose 1,6-bisphosphate => D-Fructose 6-phosphate. D-Fructose 1,6-bisphosphate + H2O <=> D-Fructose 6-phosphate + Orthophosphate (R00762, EC 3.1.3.11). Catalysed by fructose-1,6-bisphosphatase I: fbp (VNG_0684G).
- D-Fructose 1,6-bisphosphate <=> D-Glyceraldehyde 3-phosphate. D-Fructose 1,6-bisphosphate <=> Glycerone phosphate + D-Glyceraldehyde 3-phosphate (R01068, EC 4.1.2.13). Catalysed by fructose-bisphosphate aldolase, class I: VNG_0683C; fructose-bisphosphate aldolase / 2-amino-3,7-dideoxy-D-threo-hept-6-ulosonate synthase: VNG_0309C.
- D-Glyceraldehyde 3-phosphate <=> Glycerone phosphate (R01015, EC 5.3.1.1). Catalysed by triosephosphate isomerase (TIM): tpiA (VNG_1027G).
- D-Fructose 1-phosphate <=> Glycerone phosphate + D-Glyceraldehyde (R02568, EC 4.1.2.13). Catalysed by fructose-bisphosphate aldolase, class I: VNG_0683C; fructose-bisphosphate aldolase / 2-amino-3,7-dideoxy-D-threo-hept-6-ulosonate synthase: VNG_0309C.

Name of this pathway: Fructose and mannose metabolism - Halobacterium salinarum NRC-1
KEGG pathway hal00051
Class: Metabolism > Carbohydrate metabolism
